A KEGG organism pathway
Organism: Salvelinus fontinalis (brook trout) (Eukaryotes > Animals > Fishes > other Teleostei)
The steps and any description are KEGG's general ones. This genome's genes are matched to them by orthology.

Interactions and regulation (reference wiring, genes placed by orthology):
  129827211 [CSNK1E] group (129827211 [CSNK1E], 129828963 [CSNK1E], 129833210 [CSNK1E], 129861868 [CSNK1E]) indirectly activates the complex of wwc1/129868337 [WWC1] + nf2a/nf2b.
  wwc1/129868337 [WWC1] indirectly activates sav1/129813249 [SAV1].
  129816877 [LATS1_2] group (129816877 [LATS1_2], 129817538 [LATS1_2], 129820977 [LATS1_2], 129825023 [LATS1_2]) inhibits wwtr1/129867917 [YAP1]/129855661 [WWTR1] by phosphorylation.
  wwtr1/129867917 [YAP1]/129855661 [WWTR1] binds tead1a group (tead1a, 129814893 [TEAD], 129834461 [TEAD], 129851431 [TEAD], 129852733 [TEAD], 129855204 [TEAD], 129861836 [TEAD], 129866779 [TEAD]).
  129827211 [CSNK1E] group indirectly activates the complex of wwc1/129868337 [WWC1] + nf2a/nf2b.
  wwc1/129868337 [WWC1] indirectly activates sav1/129813249 [SAV1].
  129816877 [LATS1_2] group inhibits 129867917 [YAP1] by phosphorylation.
  129867917 [YAP1] binds tead1a group.
  129816877 [LATS1_2] group inhibits 129867917 [YAP1].
  129822237 [PAK1]/129832099 [PAK1] indirectly activates tead1a group.

Genes:
  129822237: serine/threonine-protein kinase PAK 1-like [K04409; EC 2.7.11.1]
  129832099: serine/threonine-protein kinase PAK 1-like [K04409; EC 2.7.11.1]
  mob1a (129826362): MOB kinase activator 1A [K06685]
  129816877: serine/threonine-protein kinase LATS2-like [K08791; EC 2.7.11.1]
  129817538: serine/threonine-protein kinase LATS1-like [K08791; EC 2.7.11.1]
  129820977: serine/threonine-protein kinase LATS2-like [K08791; EC 2.7.11.1]
  129825023: serine/threonine-protein kinase LATS1-like isoform X1 [K08791; EC 2.7.11.1]
  129827211: casein kinase I-like isoform X1 [K08960; EC 2.7.11.1]
  129828963: casein kinase I-like [K08960; EC 2.7.11.1]
  129833210: casein kinase I [K08960; EC 2.7.11.1]
  129861868: casein kinase I-like [K08960; EC 2.7.11.1]
  129814893: transcriptional enhancer factor TEF-5-like isoform X1 [K09448]
  129834461: transcriptional enhancer factor TEF-1-like isoform X1 [K09448]
  129851431: transcriptional enhancer factor TEF-5-like isoform X1 [K09448]
  129852733: transcriptional enhancer factor TEF-1-like isoform X1 [K09448]
  129855204: transcriptional enhancer factor TEF-3-like [K09448]
  129861836: LOW QUALITY PROTEIN: transcriptional enhancer factor TEF-3-like [K09448]
  tead1a (129862154): (RefSeq) transcriptional enhancer factor TEF-1a isoform X1 [K09448]
  129866779: transcriptional enhancer factor TEF-1-like isoform X1 [K09448]
  129826500: Ras association domain-containing protein 2/4 [K09851]
  rassf4a (129836054): Ras association domain-containing protein 2/4 [K09851]
  129853734: Ras association domain-containing protein 2/4 [K09851]
  nf2a (129853877): merlin [K16684]
  nf2b (129863551): merlin [K16684]
  wwc1 (129818149): protein KIBRA [K16685]
  129868337: protein KIBRA [K16685]
  sav1 (129811314): scaffold protein salvador [K16686]
  129813249: scaffold protein salvador [K16686]
  129867917: transcriptional coactivator YAP1-like [K16687]
  129855661: WW domain-containing transcription regulator protein 1 [K16820]
  wwtr1 (129869405): WW domain-containing transcription regulator protein 1 [K16820]

This pathway is Hippo signaling pathway - multiple species - Salvelinus fontinalis (brook trout).
KEGG pathway sfon04392
Class: Environmental Information Processing > Signal transduction
